# Pyruvate metabolism - Harpegnathos saltator (Jerdon's jumping ant)
KEGG pathway hst00620
Organism: Harpegnathos saltator (Jerdon's jumping ant) (Eukaryotes > Animals > Insects > Hymenoptera)
Genes are placed on KEGG's reference pathway by orthology. The organism may not use every step.
Class: Metabolism > Carbohydrate metabolism

## Pyruvate oxidation, pyruvate => acetyl-CoA (module M00307, complete in this genome)
(1) Pyruvate + Thiamin diphosphate => 2-(alpha-Hydroxyethyl)thiamine diphosphate. Pyruvate + Thiamin diphosphate <=> 2-(alpha-Hydroxyethyl)thiamine diphosphate + CO2 (R00014, EC 1.2.4.1). Catalysed by pyruvate dehydrogenase E1 component subunit alpha: 105190929; pyruvate dehydrogenase E1 component subunit beta: Pdhb (105189496), 105189808.
(2) 2-(alpha-Hydroxyethyl)thiamine diphosphate + Enzyme N6-(lipoyl)lysine <=> [Dihydrolipoyllysine-residue acetyltransferase] S-acetyldihydrolipoyllysine + Thiamin diphosphate (R03270, EC 1.2.4.1). Catalysed by pyruvate dehydrogenase E1 component subunit alpha: 105190929; pyruvate dehydrogenase E1 component subunit beta: Pdhb, 105189808.
(3) [Dihydrolipoyllysine-residue acetyltransferase] S-acetyldihydrolipoyllysine <=> Acetyl-CoA + Enzyme N6-(dihydrolipoyl)lysine. Acetyl-CoA + Enzyme N6-(dihydrolipoyl)lysine <=> CoA + [Dihydrolipoyllysine-residue acetyltransferase] S-acetyldihydrolipoyllysine (R02569, EC 2.3.1.12). Catalysed by pyruvate dehydrogenase E2 component (dihydrolipoyllysine-residue acetyltransferase): muc (105184750), 105183035.
  Alternative to steps 1-3: Pyruvate => Acetyl-CoA. Pyruvate + CoA + NAD+ <=> Acetyl-CoA + CO2 + NADH + H+ (R00209, EC 1.2.1.104). Catalysed by pyruvate dehydrogenase E1 component subunit alpha: 105190929; pyruvate dehydrogenase E1 component subunit beta: Pdhb, 105189808; dihydrolipoyl dehydrogenase: 105181675; pyruvate dehydrogenase E2 component (dihydrolipoyllysine-residue acetyltransferase): muc, 105183035.
(4) Enzyme N6-(dihydrolipoyl)lysine <=> Enzyme N6-(lipoyl)lysine. Enzyme N6-(dihydrolipoyl)lysine + NAD+ <=> Enzyme N6-(lipoyl)lysine + NADH + H+ (R07618, EC 1.8.1.4). Catalysed by dihydrolipoyl dehydrogenase: 105181675.

## Further reactions
  (S)-Malate <=> Pyruvate + CO2. (S)-Malate + NADP+ <=> Pyruvate + CO2 + NADPH + H+ (R00216, EC 1.1.1.40). Catalysed by malate dehydrogenase (oxaloacetate-decarboxylating)(NADP+): 105183744, Men (105187510).
  Oxaloacetate <=> (S)-Malate. (S)-Malate + NAD+ <=> Oxaloacetate + NADH + H+ (R00342, EC 1.1.1.37). Catalysed by malate dehydrogenase: Mdh1 (105188233); malate dehydrogenase: Mdh2 (105186315).
  Phosphoenolpyruvate => Pyruvate. ATP + Pyruvate <=> ADP + Phosphoenolpyruvate (R00200, EC 2.7.1.40). Catalysed by pyruvate kinase: 105182307.
  Acetyl phosphate => Acetate. Acetyl phosphate + H2O <=> Acetate + Orthophosphate (R00317, EC 3.6.1.7). Catalysed by acylphosphatase: 105187774, 105189321.
  Acetate <=> Acetyl adenylate. ATP + Acetate <=> Diphosphate + Acetyl adenylate (R00316, EC 6.2.1.1). Catalysed by acetyl-CoA synthetase: AcCoAS (105184341).
  Acetyl adenylate <=> Acetyl-CoA. Acetyl adenylate + CoA <=> AMP + Acetyl-CoA (R00236, EC 6.2.1.1). Catalysed by acetyl-CoA synthetase: AcCoAS.
  Acetyl-CoA => Acetoacetyl-CoA. 2 Acetyl-CoA <=> CoA + Acetoacetyl-CoA (R00238, EC 2.3.1.9). Catalysed by acetyl-CoA C-acetyltransferase: Acat1 (105182144), Acat2 (105188285).
  Pyruvate => Oxaloacetate. ATP + Pyruvate + HCO3- <=> ADP + Orthophosphate + Oxaloacetate (R00344, EC 6.4.1.1). Catalysed by pyruvate carboxylase: PCB (105187039).
  Acetyl-CoA => Malonyl-CoA. ATP + Acetyl-CoA + HCO3- <=> ADP + Orthophosphate + Malonyl-CoA (R00742, EC 6.4.1.2). Catalysed by acetyl-CoA carboxylase / biotin carboxylase 1: ACC (105192517).
  Phosphoenolpyruvate => Pyruvate. Nucleoside triphosphate + Pyruvate <=> NDP + Phosphoenolpyruvate (R02320, EC 2.7.1.40). Catalysed by pyruvate kinase: 105182307.
  Oxaloacetate <=> Phosphoenolpyruvate. GTP + Oxaloacetate <=> GDP + Phosphoenolpyruvate + CO2 (R00431, EC 4.1.1.32). Catalysed by phosphoenolpyruvate carboxykinase (GTP): 105187611.
  Oxaloacetate <=> Phosphoenolpyruvate. ITP + Oxaloacetate <=> IDP + Phosphoenolpyruvate + CO2 (R00726, EC 4.1.1.32). Catalysed by phosphoenolpyruvate carboxykinase (GTP): 105187611.
  (S)-Malate <=> Fumarate. (S)-Malate <=> Fumarate + H2O (R01082, EC 4.2.1.2). Catalysed by fumarate hydratase, class II: 105185845.
  (S)-Lactate <=> Pyruvate. (S)-Lactate + NAD+ <=> Pyruvate + NADH + H+ (R00703, EC 1.1.1.27). Catalysed by L-lactate dehydrogenase: 105190700, 105190702, 105185196, 105185198.
  Ethanol <=> Acetaldehyde. Ethanol + NADP+ <=> Acetaldehyde + NADPH + H+ (R00746, EC 1.1.1.2). Catalysed by alcohol dehydrogenase (NADP+): 105187493.
  Acetaldehyde <=> Acetate. Acetaldehyde + NAD+ + H2O <=> Acetate + NADH + H+ (R00710, EC 1.2.1.3). Catalysed by aldehyde dehydrogenase (NAD+): 105188920, 109504312; aldehyde dehydrogenase family 7 member A1: Aldh7A1 (105181543).
  Ethanol <=> Acetaldehyde. Ethanol + NAD+ <=> Acetaldehyde + NADH + H+ (R00754, EC 1.1.1.1). Catalysed by S-(hydroxymethyl)glutathione dehydrogenase / alcohol dehydrogenase: Fdh (105182327).
  (R)-S-Lactoylglutathione => (R)-Lactate. (R)-S-Lactoylglutathione + H2O <=> Glutathione + (R)-Lactate (R01736, EC 3.1.2.6). Catalysed by hydroxyacylglutathione hydrolase: 105188217, 105183364.
  (R)-Lactaldehyde <=> Methylglyoxal. (R)-Lactaldehyde + NAD+ <=> Methylglyoxal + NADH + H+ (R02527, EC 1.1.1.79). Catalysed by glyoxylate/hydroxypyruvate reductase: 105185283, 105180819.
  (R)-S-Lactoylglutathione <=> Methylglyoxal. (R)-S-Lactoylglutathione <=> Glutathione + Methylglyoxal (R02530, EC 4.4.1.5). Catalysed by lactoylglutathione lyase: 105181015.

## Modules complete in this genome
  Pyruvate oxidation, pyruvate => acetyl-CoA (M00307)
